HPX
Organism: Bos taurus
Protein name: Hemopexin

Receptors in cell-cell communication lists:
- LRP1: listed by ConnectomeDB2025; inferred from the human pair; PMID 15947085